L-tryptophan degradation via kynurenine pathway in Phyllobacterium myrsinacearum

Class: Amino-acid degradation. Proteins placed by automatic annotation (unreviewed entries).

Sub-pathway: L-kynurenine from L-tryptophan
Step 1 of 2: tryptophan 2,3-dioxygenase (EC 1.13.11.11). Genes: kynA (C5750_08185, A0A2S9JPP1), kynA (FHW16_003907, A0A839EPN2)
  L-tryptophan + O2 = N-formyl-L-kynurenine [RHEA:24536]
